A KEGG organism pathway
Organism: Proteiniphilum saccharofermentans (Prokaryotes > Bacteria > Bacteroidota > Proteiniphilum)
Projected from a reference pathway through KEGG orthologs, so not all of it need apply to this organism.

## Genes
ligA (PSM36_2522): DNA ligase [K01972; EC 6.5.1.2]
PSM36_3316: DNA polymerase III subunit alpha [K02337; EC 2.7.7.7]
PSM36_1542: DNA polymerase III, beta subunit [K02338; EC 2.7.7.7]
PSM36_1870: DNA polymerase III, delta subunit [K02340; EC 2.7.7.7]
PSM36_0707: DNA polymerase III [K02341; EC 2.7.7.7]
PSM36_1543: DEDDh 3'-5' exonuclease domain family [K02342; EC 2.7.7.7]
PSM36_1790: Hypothetical protein [K02342; EC 2.7.7.7]
PSM36_3387: D-alanyl-D-alanine carboxypeptidase [K02343; EC 2.7.7.7]
PSM36_3255: Single-stranded DNA-binding protein [K03111]
mutS (PSM36_2978): DNA mismatch repair protein MutS [K03555]
mutL (PSM36_0444): DNA mismatch repair protein MutL [K03572]
PSM36_3235: exodeoxyribonuclease VII, large subunit [K03601; EC 3.1.11.6]
PSM36_3234: exodeoxyribonuclease VII [K03602; EC 3.1.11.6]
pcrA (PSM36_2993): ATP-dependent DNA helicase PcrA [K03657; EC 5.6.2.4]
PSM36_1734: DNA mismatch repair protein MutS2 [K07456]
PSM36_3270: single-stranded-DNA-specific exonuclease [K07462; EC 3.1.-.-]

Name of this pathway: Mismatch repair - Proteiniphilum saccharofermentans
KEGG pathway psac03430
Class: Genetic Information Processing > Replication and repair
